Organism: Nocardioides zhouii. Proteins placed by automatic annotation (unreviewed entries).

Other members. Genes: pafA (EUA94_20980, A0A4Q2SFB5)

Pathway: protein pupylation (protein modification) in Nocardioides zhouii.
